Pentose and glucuronate interconversion in Prauserella shujinwangii

Class: Carbohydrate metabolism. Proteins placed by automatic annotation (unreviewed entries).

Member: glucuronate isomerase (EC 5.3.1.12). Genes: B0I33_103361 (A0A2T0LYX4)
  D-glucuronate = D-fructuronate [RHEA:13049]
